One subsystem of Gemmobacter-aquarius (paromita98/RECONSTRUCTION-OF-GENOME-SCALE-METABOLIC-MODEL), a genome-scale metabolic model of Paragemmobacter aquarius: 7 reactions and 9 genes.

1. Ferrocytochrome-c:oxygen oxidoreductase, EC 1.9.3.1
   4 H+ + O2 + 4 Cytochrome c2+ => 2 H2O + 4 Cytochrome c3+  (cytosol)
   Genes: (NZ_CP028918_1_1329977_1330735 or NZ_CP028918_1_3045748_3045026) and NZ_CP028918_1_1332590_1333384 and (NZ_CP028918_1_2343820_2345460 or NZ_CP028918_1_2760105_2757574 or NZ_CP028918_1_2904531_2902897 or NZ_CP028918_1_3047102_3045765)

2. fumarate reductase, EC 1.3.5.1
   Fumarate + Menaquinol 8 => Succinate + Menaquinone 8  (cytosol)
   Genes: NZ_CP028918_1_2706923_2706237

3. fumarate reductase complex (i.e. FRD, involved in anaerobic respiration, repressed in aerobic respiration), EC 1.3.5.1
   Succinate + Ubiquinone-8 => Fumarate + Ubiquinol-8  (cytosol)
   Genes: NZ_CP028918_1_2706923_2706237 or NZ_CP028918_1_2709538_2707760

4. fumarate reductase, EC 1.3.5.1
   Fumarate + 2-Demethylmenaquinol 8 => Succinate + 2-Demethylmenaquinone 8  (cytosol)
   Genes: NZ_CP028918_1_2706923_2706237

5. Succinic dehydrogenase, EC 1.3.5.1
   Succinate + Ubiquinone-6 => Fumarate + Ubiquinol-6  (cytosol)
   Genes: NZ_CP028918_1_2706923_2706237 or NZ_CP028918_1_2709538_2707760

6. succinate dehydrogenase (menaquinol 7:0 proton), EC 1.3.5.1
   Fumarate [cytosol] + mql7 [extracellular space] <=> Succinate [cytosol] + Menaquinone 7 [extracellular space]
   Genes: NZ_CP028918_1_2706923_2706237

7. succinate dehydrogenase (methylmenaquinol 7: 0proton), EC 1.3.5.1
   Fumarate [cytosol] + methymenaquinol 7 [extracellular space] => Succinate [cytosol] + methylmenaquinone 7 [extracellular space]
   Genes: NZ_CP028918_1_2706923_2706237

Genes: NZ_CP028918_1_1329977_1330735, NZ_CP028918_1_3045748_3045026, NZ_CP028918_1_1332590_1333384, NZ_CP028918_1_2343820_2345460, NZ_CP028918_1_2760105_2757574, NZ_CP028918_1_2904531_2902897, NZ_CP028918_1_3047102_3045765, NZ_CP028918_1_2706923_2706237, NZ_CP028918_1_2709538_2707760

Subsystem: succinate to cytochrome c oxidase via plastocyanin